AGORA2 Eubacterium ramulus ERR1022349: Lysine metabolism
Organism: Eubacterium ramulus ERR1022349
7 reactions and 8 genes.

- LL-2,6-Diaminoheptanedioate + 2-Oxoglutarate ⇌ L-glutamate + H2O + H+ + 2,3,4,5-Tetrahydrodipicolinate in the cytosol. L,L-diaminopimelate aminotransferase (EC 2.6.1.83), encoded by ERR1022349.contigs.RAST.CDS.1618.
- LL-2,6-Diaminoheptanedioate ⇌ meso-2,6-Diaminoheptanedioate in the cytosol. diaminopimelate epimerase (EC 5.1.1.7), encoded by ERR1022349.contigs.RAST.CDS.1602.
- meso-2,6-Diaminoheptanedioate + H+ → CO2 + L-lysine in the cytosol. diaminopimelate decarboxylase (EC 4.1.1.20), encoded by ERR1022349.contigs.RAST.CDS.2416 or ERR1022349.contigs.RAST.CDS.2031.
- L-lysine ⇌ (3S)-3,6-Diaminohexanoate in the cytosol. Lysine 2,3-aminomutase (EC 5.4.3.2), encoded by ERR1022349.contigs.RAST.CDS.2966.
- (3S)-3,6-Diaminohexanoate ⇌ (3S,5S)-3,5-Diaminocaproate in the cytosol. (3S)-3,6-Diaminohexanoate 5,6-aminomutase (EC 5.4.3.3), encoded by ERR1022349.contigs.RAST.CDS.2968 or ERR1022349.contigs.RAST.CDS.2967.
- H+ + L-lysine → 1,5-Diaminopentane + CO2 in the cytosol. lysine decarboxylase (EC 4.1.1.18), encoded by ERR1022349.contigs.RAST.CDS.1100.
- L-2-Amino-6-oxopimelate → H2O + H+ + 2,3,4,5-Tetrahydrodipicolinate in the cytosol. L-2-Amino-6-oxopimelate conversion to 2,3,4,5-Tetrahydrodipicolinate (spontaneous), no gene assigned.

Genes: ERR1022349.contigs.RAST.CDS.1618, ERR1022349.contigs.RAST.CDS.2968, ERR1022349.contigs.RAST.CDS.2967, ERR1022349.contigs.RAST.CDS.2416, ERR1022349.contigs.RAST.CDS.2031, ERR1022349.contigs.RAST.CDS.1602, ERR1022349.contigs.RAST.CDS.2966, ERR1022349.contigs.RAST.CDS.1100